Organism: Desulfacinum hydrothermale DSM 13146. Proteins placed by automatic annotation (unreviewed entries).

Member: phenylacetate--CoA ligase (EC 6.2.1.30). Genes: SAMN02746041_00312 (A0A1W1X0A3), SAMN02746041_00372 (A0A1W1X150), SAMN02746041_01045 (A0A1W1XAH4), SAMN02746041_02662 (A0A1W1XSN2)
  2-phenylacetate + ATP + CoA = phenylacetyl-CoA + AMP + diphosphate [RHEA:20956]

Pathway: phenylacetate degradation (aromatic compound metabolism) in Desulfacinum hydrothermale DSM 13146.
